Organism: Sandarakinorhabdus cyanobacteriorum. Proteins placed by automatic annotation (unreviewed entries).

Sub-pathway: IMP from 5-formamido-1-(5-phospho-D-ribosyl)imidazole-4-carboxamide
Step 1 of 1: IMP cyclohydrolase (EC 3.5.4.10); phosphoribosylaminoimidazolecarboxamide formyltransferase (EC 2.1.2.3). Genes: purH (CHU93_08085, A0A255YJ71)
  IMP + H2O = 5-formamido-1-(5-phospho-D-ribosyl)imidazole-4-carboxamide [RHEA:18445]
  (6R)-10-formyltetrahydrofolate + 5-amino-1-(5-phospho-beta-D-ribosyl)imidazole-4-carboxamide = 5-formamido-1-(5-phospho-D-ribosyl)imidazole-4-carboxamide + (6S)-5,6,7,8-tetrahydrofolate [RHEA:22192]

Sub-pathway: N(1)-(5-phospho-D-ribosyl)glycinamide from 5-phospho-alpha-D-ribose 1-diphosphate
Step 1 of 2: amidophosphoribosyltransferase (EC 2.4.2.14). Genes: purF (CHU93_11175, A0A255YD72)
  5-phospho-beta-D-ribosylamine + L-glutamate + diphosphate = 5-phospho-alpha-D-ribose 1-diphosphate + L-glutamine + H2O [RHEA:14905]
Step 2 of 2: phosphoribosylamine--glycine ligase (EC 6.3.4.13). Genes: purD (CHU93_12415, A0A255YA25)
  5-phospho-beta-D-ribosylamine + glycine + ATP = N(1)-(5-phospho-beta-D-ribosyl)glycinamide + ADP + phosphate + H(+) [RHEA:17453]

Sub-pathway: N(2)-formyl-N(1)-(5-phospho-D-ribosyl)glycinamide from N(1)-(5-phospho-D-ribosyl)glycinamide (10-formyl THF route)
Step 1 of 1: phosphoribosylglycinamide formyltransferase 1 (EC 2.1.2.2). Genes: purN (CHU93_10875, A0A255YDB3)
  N(1)-(5-phospho-beta-D-ribosyl)glycinamide + (6R)-10-formyltetrahydrofolate = N(2)-formyl-N(1)-(5-phospho-beta-D-ribosyl)glycinamide + (6S)-5,6,7,8-tetrahydrofolate + H(+) [RHEA:15053]

Sub-pathway: 5-amino-1-(5-phospho-D-ribosyl)imidazole from N(2)-formyl-N(1)-(5-phospho-D-ribosyl)glycinamide
Step 1 of 2: phosphoribosylformylglycinamidine synthase (EC 6.3.5.3). Genes: purL (CHU93_10580, A0A255YES4), purS (CHU93_05230, A0A255YPM0)
  N(2)-formyl-N(1)-(5-phospho-beta-D-ribosyl)glycinamide + L-glutamine + ATP + H2O = 2-formamido-N(1)-(5-O-phospho-beta-D-ribosyl)acetamidine + L-glutamate + ADP + phosphate + H(+) [RHEA:17129]
Step 1 of 2: phosphoribosylformylglycinamidine synthase (EC 6.3.5.3); glutaminase (EC 3.5.1.2). Genes: purQ (CHU93_05225, A0A255YPK8)
  N(2)-formyl-N(1)-(5-phospho-beta-D-ribosyl)glycinamide + L-glutamine + ATP + H2O = 2-formamido-N(1)-(5-O-phospho-beta-D-ribosyl)acetamidine + L-glutamate + ADP + phosphate + H(+) [RHEA:17129]
  L-glutamine + H2O = L-glutamate + NH4(+) [RHEA:15889]
Step 2 of 2: phosphoribosylformylglycinamidine cyclo-ligase (EC 6.3.3.1). Genes: purM (CHU93_10880, A0A255YDJ2)
  2-formamido-N(1)-(5-O-phospho-beta-D-ribosyl)acetamidine + ATP = 5-amino-1-(5-phospho-beta-D-ribosyl)imidazole + ADP + phosphate + H(+) [RHEA:23032]

Sub-pathway: 5-amino-1-(5-phospho-D-ribosyl)imidazole-4-carboxylate from 5-amino-1-(5-phospho-D-ribosyl)imidazole (N5-CAIR route)
Step 1 of 2: 5-(carboxyamino)imidazole ribonucleotide synthase (EC 6.3.4.18). Genes: purK (CHU93_07795, A0A255YJE5)
  5-amino-1-(5-phospho-beta-D-ribosyl)imidazole + hydrogencarbonate + ATP = 5-carboxyamino-1-(5-phospho-D-ribosyl)imidazole + ADP + phosphate + 2 H(+) [RHEA:19317]
Step 2 of 2: 5-(carboxyamino)imidazole ribonucleotide mutase (EC 5.4.99.18). Genes: purE (CHU93_07790, A0A255YJM7)
  5-carboxyamino-1-(5-phospho-D-ribosyl)imidazole + H(+) = 5-amino-1-(5-phospho-D-ribosyl)imidazole-4-carboxylate [RHEA:13193]

Sub-pathway: 5-amino-1-(5-phospho-D-ribosyl)imidazole-4-carboxamide from 5-amino-1-(5-phospho-D-ribosyl)imidazole-4-carboxylate
Step 1 of 2: phosphoribosylaminoimidazolesuccinocarboxamide synthase (EC 6.3.2.6). Genes: purC (CHU93_14415, A0A255Y8G6)
  5-amino-1-(5-phospho-D-ribosyl)imidazole-4-carboxylate + L-aspartate + ATP = (2S)-2-[5-amino-1-(5-phospho-beta-D-ribosyl)imidazole-4-carboxamido]succinate + ADP + phosphate + 2 H(+) [RHEA:22628]
Step 2 of 2: adenylosuccinate lyase (EC 4.3.2.2). Genes: CHU93_07030 (A0A255YLH5)
  (2S)-2-[5-amino-1-(5-phospho-beta-D-ribosyl)imidazole-4-carboxamido]succinate = 5-amino-1-(5-phospho-beta-D-ribosyl)imidazole-4-carboxamide + fumarate [RHEA:23920]
  N(6)-(1,2-dicarboxyethyl)-AMP = fumarate + AMP [RHEA:16853]

Sub-pathway: formate from 10-formyl-5,6,7,8-tetrahydrofolate
Step 1 of 1: formyltetrahydrofolate deformylase (EC 3.5.1.10). Genes: purU (CHU93_09745, A0A255YG61)
  (6R)-10-formyltetrahydrofolate + H2O = (6S)-5,6,7,8-tetrahydrofolate + formate + H(+) [RHEA:19833]

Pathway: IMP biosynthesis via de novo pathway (purine metabolism) in Sandarakinorhabdus cyanobacteriorum.
